Streptomycin biosynthesis - Microbacterium paraoxydans
KEGG pathway mpao00521
Organism: Microbacterium paraoxydans (Prokaryotes > Bacteria > Actinomycetota > Microbacterium)
Projected from a reference pathway through KEGG orthologs, so not all of it need apply to this organism.
Class: Metabolism > Biosynthesis of other secondary metabolites

Streptomycin is an aminocyclitol-aminoglycoside antibiotic produced by Streptomyces griseus. Streptomycin consists of aminocyclitol (streptidine), 6-deoxyhexose (streptose), and N-methyl-L-glucosamine moieties, which are formed by independent biosynthetic pathways. All of the moieties are derived from D-glucose. The streptidine moiety is synthesized via myo-inositol, which is then oxidized at C-1 and transaminated to give scyllo-inosamine. After phosphorylation, the compound is transamidinated by arginine. The same procedure is repeated at the C-3 position. The streptose moiety is made from D-glucose via a dTDP-glucose pathway. The exact biosynthetic route for the N-methyl-L-glucosamine moiety is unknown, though the biosynthetic gene cluster have been proposed.

## dTDP-L-Rha biosynthesis, Glc-1P => dTDP-L-Rha (module M00793, complete in this genome)
1) D-Glucose 1-phosphate => dTDP-glucose. dTTP + D-Glucose 1-phosphate <=> Diphosphate + dTDP-glucose (R02328, EC 2.7.7.24). Catalysed by glucose-1-phosphate thymidylyltransferase: rfbA (IZR02_05825).
2) dTDP-glucose => dTDP-4-oxo-6-deoxy-D-glucose. dTDP-glucose <=> dTDP-4-oxo-6-deoxy-D-glucose + H2O (R06513, EC 4.2.1.46). Catalysed by dTDP-glucose 4,6-dehydratase: rfbB (IZR02_05820).
3) dTDP-4-oxo-6-deoxy-D-glucose <=> dTDP-4-dehydro-beta-L-rhamnose (R06514, EC 5.1.3.13). Catalysed by dTDP-4-dehydrorhamnose 3,5-epimerase/reductase: IZR02_05815.
4) dTDP-4-dehydro-beta-L-rhamnose => dTDP-L-rhamnose. dTDP-L-rhamnose + NADP+ <=> dTDP-4-dehydro-beta-L-rhamnose + NADPH + H+ (R02777, EC 1.1.1.133). Catalysed by dTDP-4-dehydrorhamnose 3,5-epimerase/reductase: IZR02_05815.

## Further reactions
* Streptomycin => Streptomycin 6-phosphate. ATP + Streptomycin <=> ADP + Streptomycin 6-phosphate (R02225, EC 2.7.1.72). Catalysed by streptomycin 6-kinase: IZR02_13915.
* D-Glucose 1-phosphate <=> D-Glucose 6-phosphate (R08639, EC 5.4.2.2). Catalysed by phosphoglucomutase: IZR02_14485.
* 1D-myo-Inositol 3-phosphate => myo-Inositol. 1D-myo-Inositol 3-phosphate + H2O <=> myo-Inositol + Orthophosphate (R01187, EC 3.1.3.25). Catalysed by myo-inositol-1(or 4)-monophosphatase: IZR02_03670.
* D-Glucose => D-Glucose 6-phosphate. ATP + D-Glucose <=> ADP + D-Glucose 6-phosphate (R00299, EC 2.7.1.2). Catalysed by glucokinase: IZR02_15380; glucokinase: IZR02_00765, IZR02_01455, IZR02_04405, IZR02_07190, IZR02_16285.

## Modules complete in this genome
* dTDP-L-Rha biosynthesis, Glc-1P => dTDP-L-Rha (M00793)
